MapMan bin: Chromatin organisation > post-translational histone modification > histone acetylation > NuA4 histone acetyltransferase complex > assembly platform > platform component EAF1
Species: Phyllostachys edulis
Database: MapMan bin assignment (PLAZA 5.0)
Identifier: 12.3.1.1.2.1
Parent bin: Chromatin organisation > post-translational histone modification > histone acetylation > NuA4 histone acetyltransferase complex > assembly platform

Genes assigned to this bin (4):
PH02Gene48922 PH02Gene30214 PH02Gene33468 PH02Gene28277
